AGORA2 Helicobacter fennelliae MRY12 0050: Heme synthesis
Organism: Helicobacter fennelliae MRY12 0050
8 reactions and 7 genes.
Reactions are grouped by the subsystem they have in other AGORA2 strains.

1. Ferrochelatase, Cytosol (FCLTc)
   Fe2+ + Protoporphyrin -> 2 H+ + Protoheme  (cytoplasm)
   Genes: HFN_RS09610

2. glutamate-1-semialdehyde aminotransferase (G1SAT), EC 5.4.3.8
   L-Glutamate 1-semialdehyde <-> 5-Amino-4-oxopentanoate  (cytoplasm)
   Genes: HFN_RS07650

3. Porphobilinogen Synthase (PPBNGS), EC 4.2.1.24
   2 5-Amino-4-oxopentanoate -> 2 H2O + H+ + Porphobilinogen  (cytoplasm)
   Genes: HFN_RS00145

4. Hydroxymethylbilane Synthase (HMBS), EC 2.5.1.61, 4.3.1.8
   H2O + 4 Porphobilinogen -> Hydroxymethylbilane + 4 Ammonium  (cytoplasm)
   Genes: HFN_RS08705

5. Uroporphyrinogen-Iii Synthase (UPP3S), EC 4.2.1.75
   Hydroxymethylbilane -> H2O + Uroporphyrinogen III  (cytoplasm)
   Genes: HFN_RS07830

6. Uroporphyrinogen Decarboxylase (Uroporphyrinogen Iii) (UPPDC1), EC 4.1.1.37
   4 H+ + Uroporphyrinogen III -> 4 CO2 + Coproporphyrinogen III  (cytoplasm)
   Genes: HFN_RS03820

7. Coproporphyrinogen Oxidase (O2 Required) (CPPPGO), EC 1.3.3.3
   Coproporphyrinogen III + 2 H+ + O2 -> 2 CO2 + 2 H2O + Protoporphyrinogen IX  (cytoplasm)
   Genes: HFN_RS08030

8. uroporphyrinogen decarboxylase (uroporphyrinogen I) (UPPDC2b), EC 4.1.1.37
   UroporphyrinogenI + 4 H+ -> 4 CO2 + Coproporphyrinogen I  (cytoplasm)
   Genes: HFN_RS03820

Genes: HFN_RS08030, HFN_RS09610, HFN_RS07650, HFN_RS08705, HFN_RS00145, HFN_RS07830, HFN_RS03820